Pathway: Mitophagy - animal - Capra hircus (goat)
KEGG pathway chx04137
Organism: Capra hircus (goat) (Eukaryotes > Animals > Mammals > Artiodactyla)
Projected from a reference pathway through KEGG orthologs, so not all of it need apply to this organism.
Class: Cellular Processes > Transport and catabolism

Mitochondria act as the energy powerhouse of the cell, and are essential for eukaryotic cells to grow and function normally. However, deleterious byproducts of oxidative phosphorylation process called reactive oxidative species (ROS) lead to mitochondrial dysfunction. If the damage is too excessive to be repaired, such mitochondria are selectively recognized and targeted for degradation by a specific mode of autophagy, termed mitophagy. The loss of the mitochondrial membrane potential can induce mitophagy, involving the kinase PINK1 and the E3 ligase Parkin. PINK1 serves as the sensor for the mitochondrial depolarization and recruits Parkin, followed by ubiquitin-dependent recruitment of mitophagy receptors. There are also several PINK1/Parkin-independent mitophagy pathways, in which a group of LIR-containing receptors are required in response to different stimuli. Mitophagy contributes to the maintenance of a healthy mitochondrial network and the prevention of programmed cell death.

Interactions and regulation (reference wiring, genes placed by orthology)
  Key: -> activation, -| inhibition, => induced expression, =| repressed expression, --- binding, -+- dissociation, ..> indirect effect, -/- lost interaction, ... state change.
  AMFR -> the complex of UBA52 group (UBA52, RPS27A, UBB, UBC) + MFN1 group (MFN1, MFN2, RHOT1, RHOT2, FKBP8, TOMM70) (ubiquitination)
  SMURF1/SMURF2 -> the complex of UBA52 group + MFN1 group (ubiquitination)
  TRAF2 -> the complex of UBA52 group + MFN1 group (ubiquitination)
  MARCHF5 -> the complex of UBA52 group + MFN1 group (ubiquitination)
  AMBRA1 -> PINK1; HUWE1
  PINK1 -> BCL2L1/102183607 [BCL2L1] (phosphorylation)
  BCL2L1/102183607 [BCL2L1] -| PGAM5
  PGAM5 -| FUNDC1/102178515 [FUNDC1] (dephosphorylation)
  FUNDC1/102178515 [FUNDC1] --- GABARAPL2 group (GABARAPL2, GABARAP, GABARAPL1, MAP1LC3C, MAP1LC3B, MAP1LC3A)
  HUWE1 -> the complex of UBA52 group + MFN1 group (ubiquitination)
  the complex of PINK1 + TOMM40/TOMM40L + TOMM70 + TOMM20/TOMM20L + TOMM7 -> SIAH1 group (SIAH1, 102180219 [SIAH1], 108634445 [SIAH1], 108634455 [SIAH1]); ARIH1; BECN2/BECN1
  the complex of PINK1 + TOMM40/TOMM40L + TOMM70 + TOMM20/TOMM20L + TOMM7 -> PRKN (phosphorylation)
  ARIH1 -> the complex of UBA52 group + MFN1 group (ubiquitination)
  SIAH1 group -> the complex of UBA52 group + MFN1 group (ubiquitination)
  PRKN -> the complex of UBA52 group + MFN1 group (ubiquitination)
  PRKN -| MFN2
  MFN2 --- OPA1
  MUL1 -> the complex of UBA52 group + MFN1 group (ubiquitination)
  TBK1 -> SQSTM1; CALCOCO2; OPTN (phosphorylation)
  CALCOCO2 --- GABARAPL2 group
  SQSTM1 --- GABARAPL2 group
  OPTN --- GABARAPL2 group
  USP8 -> PRKN
  USP15 -| MFN1 group
  MFN1 group --- TAX1BP1; SQSTM1; CALCOCO2; OPTN; NBR1
  TAX1BP1 --- GABARAPL2 group
  NBR1 --- GABARAPL2 group
  USP30 -| MFN1 group
  CSNK2A2/CSNK2A1/CSNK2B -| FUNDC1/102178515 [FUNDC1] (phosphorylation)
  SRC -| FUNDC1/102178515 [FUNDC1] (phosphorylation)
  ULK1 -> FUNDC1/102178515 [FUNDC1]; BNIP3; BNIP3L (phosphorylation)
  BNIP3L --- GABARAPL2 group
  BNIP3 --- GABARAPL2 group
  EIF2AK3 phosphorylates EIF2S1
  EIF2S1 -> ATF4
  ATF4 => PRKN
  HRAS group (HRAS, KRAS, NRAS, MRAS, RRAS, RRAS2) -> HIF1A (indirect effect)
  HIF1A => BNIP3; BNIP3L
  MAPK8/MAPK9/MAPK10 -> JUN (phosphorylation)
  E2F1 => BNIP3
  RELA =| BNIP3
  BCL2L13 --- GABARAPL2 group
  FKBP8 --- GABARAPL2 group
  MUL1 --- GABARAPL2 group
  SAMM50 --- GABARAPL2 group
  PHB2 --- GABARAPL2 group
  NLRX1 --- GABARAPL2 group
  MTX2/MTX3/MTX1 --- GABARAPL2 group
  FOXO3 -> CITED2
  CITED2 =| BNIP3L
  SP1 => BNIP3L
  TP53 => BNIP3L
  RABGEF1 -> RAB5A/RAB5B/RAB5C
  the complex of MON1A/MON1B + CCZ1 -> RAB7A/RAB7B
  PRKN -> MITF; TFEB; TFE3 (indirect effect)
  FIS1 -> TBC1D15/TBC1D17
  TBC1D15/TBC1D17 -> RAB7A/RAB7B

Genes
  SP1 (100860911): transcription factor Sp1 [K04684]
  FKBP8 (100860953): peptidyl-prolyl cis-trans isomerase FKBP8 [K09574; EC 5.2.1.8]
  RABGEF1 (100861034): rab5 GDP/GTP exchange factor isoform X1 [K20131]
  MAPK8 (100861087): mitogen-activated protein kinase 8 isoform X1 [K04440; EC 2.7.11.24]
  TOMM20 (100861088): mitochondrial import receptor subunit TOM20 homolog [K17770]
  EIF2S1 (100861133): eukaryotic translation initiation factor 2 subunit 1 [K03237]
  GABARAPL2 (100861246): gamma-aminobutyric acid receptor-associated protein-like 2 [K08341]
  FIS1 (100861340): mitochondrial fission 1 protein [K17969]
  HIF1A (100861391): hypoxia-inducible factor 1-alpha [K08268]
  UBA52 (102168620): ubiquitin-60S ribosomal protein L40 isoform X2 [K02927]
  RAB7A (102168869): ras-related protein Rab-7a [K07897; EC 3.6.5.2]
  CALCOCO2 (102168939): calcium-binding and coiled-coil domain-containing protein 2 [K21348]
  TFE3 (102169369): transcription factor E3 isoform X1 [K09105]
  TP53 (102169621): cellular tumor antigen p53 [K04451]
  SAMM50 (102169842): sorting and assembly machinery component 50 homolog [K07277]
  SMURF1 (102170381): E3 ubiquitin-protein ligase SMURF1 isoform X1 [K04678; EC 2.3.2.26]
  MAPK9 (102170408): mitogen-activated protein kinase 9 isoform X1 [K04440; EC 2.7.11.24]
  TOMM7 (102170480): mitochondrial import receptor subunit TOM7 homolog [K17771]
  PGAM5 (102170809): serine/threonine-protein phosphatase PGAM5, mitochondrial isoform X1 [K15637; EC 3.1.3.16]
  SQSTM1 (102172251): sequestosome-1 [K14381]
  TOMM40 (102172257): mitochondrial import receptor subunit TOM40 homolog [K11518]
  OPTN (102172458): optineurin isoform X1 [K19946]
  KRAS (102172519): GTPase KRas isoform X1 [K07827]
  PRKN (102172812): E3 ubiquitin-protein ligase parkin [K04556; EC 2.3.2.31]
  E2F1 (102173018): transcription factor E2F1 [K17454]
  RAB7B (102173110): ras-related protein Rab-7b [K07898]
  ULK1 (102173325): serine/threonine-protein kinase ULK1 isoform X1 [K21357; EC 2.7.11.1]
  SMURF2 (102173331): E3 ubiquitin-protein ligase SMURF2 [K04678; EC 2.3.2.26]
  MITF (102173423): microphthalmia-associated transcription factor isoform X2 [K09455]
  MARCHF5 (102173526): E3 ubiquitin-protein ligase MARCH5 [K10660; EC 2.3.2.27]
  NBR1 (102173601): next to BRCA1 gene 1 protein isoform X1 [K17987]
  RELA (102174096): transcription factor p65 [K04735]
  TFEB (102174171): transcription factor EB [K15590]
  CCZ1 (102174266): vacuolar fusion protein CCZ1 homolog isoform X1 [K27045]
  TBC1D15 (102174274): TBC1 domain family member 15 isoform X1 [K20168]
  CSNK2A2 (102174419): casein kinase II subunit alpha' isoform X1 [K03097; EC 2.7.11.1]
  USP8 (102174573): ubiquitin carboxyl-terminal hydrolase 8 [K11839; EC 3.4.19.12]
  TOMM20L (102174747): TOMM20-like protein 1 [K17770]
  RAB5B (102174814): ras-related protein Rab-5B [K07888]
  ATG9A (102174886): autophagy-related protein 9A isoform X1 [K17907]
  ARIH1 (102174939): E3 ubiquitin-protein ligase ARIH1 isoform X1 [K11968; EC 2.3.2.31]
  CSNK2A1 (102175136): casein kinase II subunit alpha [K03097; EC 2.7.11.1]
  BCL2L13 (102175373): bcl-2-like protein 13 isoform X1 [K15485]
  MAP1LC3C (102175424): microtubule-associated proteins 1A/1B light chain 3C [K10435]
  CITED2 (102175484): cbp/p300-interacting transactivator 2 [K21361]
  NLRX1 (102175496): NLR family member X1 isoform X1 [K12653]
  MON1A (102175627): vacuolar fusion protein MON1 homolog A [K20195]
  SIAH1 (102176068): E3 ubiquitin-protein ligase SIAH1 isoform X1 [K04506; EC 2.3.2.27]
  MON1B (102177556): vacuolar fusion protein MON1 homolog B [K20195]
  BNIP3 (102178036): BCL2/adenovirus E1B 19 kDa protein-interacting protein 3 [K15464]
  UBC (102178199): polyubiquitin-C [K08770]
  MTX2 (102178218): metaxin-2 isoform X1 [K17776]
  VCP (102178357): transitional endoplasmic reticulum ATPase [K13525]
  102178515: LOW QUALITY PROTEIN: FUN14 domain-containing protein 1-like [K17986]
  TOMM70 (102178662): mitochondrial import receptor subunit TOM70 [K17768]
  MTX3 (102178831): metaxin-3 isoform X1 [K17776]
  RHOT1 (102179131): mitochondrial Rho GTPase 1 isoform X1 [K07870; EC 3.6.5.-]
  FUNDC1 (102179275): FUN14 domain-containing protein 1 [K17986]
  102180219: E3 ubiquitin-protein ligase SIAH1-like [K04506; EC 2.3.2.27]
  BCL2L1 (102180684): bcl-2-like protein 1 [K04570]
  MFN2 (102181325): mitofusin-2 [K06030; EC 3.6.5.-]
  TBK1 (102181474): serine/threonine-protein kinase TBK1 [K05410; EC 2.7.11.10]
  CSNK2B (102182082): casein kinase II subunit beta [K03115]
  BNIP3L (102182224): BCL2/adenovirus E1B 19 kDa protein-interacting protein 3-like isoform X1 [K15465]
  GABARAP (102182439): gamma-aminobutyric acid receptor-associated protein [K08341]
  MAPK10 (102182774): mitogen-activated protein kinase 10 isoform X1 [K04440; EC 2.7.11.24]
  SRC (102182890): proto-oncogene tyrosine-protein kinase Src isoform X1 [K05704; EC 2.7.10.2]
  USP30 (102183091): ubiquitin carboxyl-terminal hydrolase 30 isoform X1 [K11851; EC 3.4.19.12]
  HUWE1 (102183583): E3 ubiquitin-protein ligase HUWE1 isoform X1 [K10592; EC 2.3.2.26]
  102183607: bcl-2-like protein 1 [K04570]
  TRAF2 (102184255): TNF receptor-associated factor 2 isoform X1 [K03173; EC 2.3.2.27]
  RRAS (102184366): ras-related protein R-Ras [K07829]
  AMBRA1 (102184456): activating molecule in BECN1-regulated autophagy protein 1 isoform X1 [K17985]
  RAB5A (102184478): ras-related protein Rab-5A [K07887]
  GABARAPL1 (102184507): gamma-aminobutyric acid receptor-associated protein-like 1 [K08341]
  RAB5C (102185034): ras-related protein Rab-5C [K07889]
  ATF4 (102185072): cyclic AMP-dependent transcription factor ATF-4 [K04374]
  OPA1 (102185118): dynamin-like 120 kDa protein, mitochondrial isoform X1 [K17079; EC 3.6.5.5]
  JUN (102185423): transcription factor AP-1 [K04448]
  EIF2AK3 (102185575): eukaryotic translation initiation factor 2-alpha kinase 3 [K08860; EC 2.7.11.1]
  ATG9B (102185629): autophagy-related protein 9B [K17907]
  MAP1LC3B (102185857): microtubule-associated proteins 1A/1B light chain 3B [K10435]
  MRAS (102185873): ras-related protein M-Ras isoform X1 [K07831]
  AMFR (102186621): E3 ubiquitin-protein ligase AMFR [K10636; EC 2.3.2.36]
  TBC1D17 (102186625): TBC1 domain family member 17 [K19945]
  HRAS (102186668): GTPase HRas isoform X1 [K02833]
  PHB2 (102187033): prohibitin-2 [K17081]
  RPS27A (102187139): ubiquitin-40S ribosomal protein S27a [K02977]
  NRAS (102187180): GTPase NRas [K07828]
  UBB (102187800): polyubiquitin-B [K08770]
  BECN2 (102187882): beclin-2 [K08334]
  RHOT2 (102188101): mitochondrial Rho GTPase 2 isoform X1 [K07871; EC 3.6.5.-]
  FOXO3 (102188676): forkhead box protein O3 [K09408]
  MTX1 (102189360): metaxin-1 [K17776]
  TOMM40L (102189919): mitochondrial import receptor subunit TOM40B [K11518]
  USP15 (102190384): ubiquitin carboxyl-terminal hydrolase 15 isoform X1 [K21343; EC 3.4.19.12]
  RRAS2 (102190712): ras-related protein R-Ras2 [K07830]
  BECN1 (102190728): beclin-1 [K08334]
  PINK1 (102190832): serine/threonine-protein kinase PINK1, mitochondrial [K05688; EC 2.7.11.1]
  TAX1BP1 (102191203): tax1-binding protein 1 isoform X1 [K21347]
  MUL1 (102191284): mitochondrial ubiquitin ligase activator of NFKB 1 [K15688; EC 2.3.2.27]
  MFN1 (102191461): mitofusin-1 [K21356; EC 3.6.5.-]
  MAP1LC3A (106502794): microtubule-associated proteins 1A/1B light chain 3A [K10435]
  108634445: E3 ubiquitin-protein ligase SIAH1-like [K04506; EC 2.3.2.27]
  108634455: E3 ubiquitin-protein ligase SIAH1-like [K04506; EC 2.3.2.27]

Compounds on the reference map, across all species
GDP; GTP

Related pathways
  Autophagy - animal; Apoptosis

References
  Pickrell AM and Youle RJ. The roles of PINK1, parkin, and mitochondrial fidelity in Parkinson's disease. Neuron 85:257-73 (2015) doi:10.1016/j.neuron.2014.12.007
  Durcan TM and Fon EA. The three 'P's of mitophagy: PARKIN, PINK1, and post-translational modifications. Genes Dev 29:989-99 (2015) doi:10.1101/gad.262758.115
  Shirihai OS et al. How mitochondrial dynamism orchestrates mitophagy. Circ Res 116:1835-49 (2015) doi:10.1161/CIRCRESAHA.116.306374
  Hamacher-Brady A and Brady NR. Mitophagy programs: mechanisms and physiological implications of mitochondrial targeting by autophagy. Cell Mol Life Sci 73:775-95 (2016) doi:10.1007/s00018-015-2087-8
  Yamano K et al. The ubiquitin signal and autophagy: an orchestrated dance leading to mitochondrial degradation. EMBO Rep 17:300-16 (2016) doi:10.15252/embr.201541486
  Yamaguchi O et al. Receptor-mediated mitophagy. J Mol Cell Cardiol 95:50-6 (2016) doi:10.1016/j.yjmcc.2016.03.010
  Roberts RF et al. Defending the mitochondria: The pathways of mitophagy and mitochondrial-derived vesicles. Int J Biochem Cell Biol 79:427-436 (2016) doi:10.1016/j.biocel.2016.07.020
  Arena G and Valente EM. PINK1 in the limelight: multiple functions of an eclectic protein in human health and disease. J Pathol 241:251-263 (2017) doi:10.1002/path.4815
